A KEGG organism pathway
Organism: Pasteurella aerogenes (Prokaryotes > Bacteria > other Gammaproteobacteria > unclassified Pasteurellaceae)
Derived from the reference map by orthology, which does not show that the pathway is active here.

[Reactions]
* 1D-myo-Inositol 3-phosphate => myo-Inositol. 1D-myo-Inositol 3-phosphate + H2O <=> myo-Inositol + Orthophosphate (R01187, EC 3.1.3.25). Catalysed by myo-inositol-1(or 4)-monophosphatase: suhB (NCTC13378_00372).
* Inositol 1-phosphate => myo-Inositol. Inositol 1-phosphate + H2O <=> myo-Inositol + Orthophosphate (R01185, EC 3.1.3.25). Catalysed by myo-inositol-1(or 4)-monophosphatase: suhB.
* myo-Inositol <=> 2,4,6/3,5-Pentahydroxycyclohexanone. myo-Inositol + NAD+ <=> 2,4,6/3,5-Pentahydroxycyclohexanone + NADH + H+ (R01183, EC 1.1.1.18). Catalysed by myo-inositol 2-dehydrogenase / D-chiro-inositol 1-dehydrogenase: ydgJ_1 (NCTC13378_00177).
* 2,4,6/3,5-Pentahydroxycyclohexanone <=> 3D-3,5/4-Trihydroxycyclohexane-1,2-dione. 2,4,6/3,5-Pentahydroxycyclohexanone <=> 3D-3,5/4-Trihydroxycyclohexane-1,2-dione + H2O (R02782, EC 4.2.1.44). Catalysed by inosose dehydratase: iolE_1 (NCTC13378_00176), iolE_2 (NCTC13378_00179).
* 3D-3,5/4-Trihydroxycyclohexane-1,2-dione => 5-Deoxy-D-glucuronate. 3D-3,5/4-Trihydroxycyclohexane-1,2-dione + H2O <=> 5-Deoxy-D-glucuronate (R08603, EC 3.7.1.22). Catalysed by 3D-(3,5/4)-trihydroxycyclohexane-1,2-dione acylhydrolase (decyclizing): ilvG_1 (NCTC13378_00175).
* 5-Deoxy-D-glucuronate <=> 2-Deoxy-5-keto-D-gluconic acid (R08503, EC 5.3.1.30). Catalysed by 5-deoxy-glucuronate isomerase: iolB (NCTC13378_01491).
* 2-Deoxy-5-keto-D-gluconic acid => 2-Deoxy-5-keto-D-gluconic acid 6-phosphate. 2-Deoxy-5-keto-D-gluconic acid + ATP <=> 2-Deoxy-5-keto-D-gluconic acid 6-phosphate + ADP (R05661, EC 2.7.1.92). Catalysed by 5-dehydro-2-deoxygluconokinase: scrK_2 (NCTC13378_01483).
* 3-Oxopropanoate => Acetyl-CoA. 3-Oxopropanoate + CoA + NAD+ <=> Acetyl-CoA + CO2 + NADH + H+ (R00705, EC 1.2.1.18, 1.2.1.27). Catalysed by malonate-semialdehyde dehydrogenase (acetylating) / methylmalonate-semialdehyde dehydrogenase: hpcC (NCTC13378_01490).
* 3-Oxopropanoate => Acetyl-CoA. 3-Oxopropanoate + CoA + NADP+ <=> Acetyl-CoA + CO2 + NADPH + H+ (R00706, EC 1.2.1.18). Catalysed by malonate-semialdehyde dehydrogenase (acetylating) / methylmalonate-semialdehyde dehydrogenase: hpcC.
* Glycerone phosphate => D-Glyceraldehyde 3-phosphate. D-Glyceraldehyde 3-phosphate <=> Glycerone phosphate (R01015, EC 5.3.1.1). Catalysed by triosephosphate isomerase (TIM): tpiA1 (NCTC13378_02093).
* myo-Inositol 4-phosphate => myo-Inositol. myo-Inositol 4-phosphate + H2O <=> myo-Inositol + Orthophosphate (R01186, EC 3.1.3.25). Catalysed by myo-inositol-1(or 4)-monophosphatase: suhB.
* 1D-chiro-Inositol <=> 1-Keto-D-chiro-inositol. 1D-chiro-Inositol + NAD+ <=> 1-Keto-D-chiro-inositol + NADH + H+ (R09951, EC 1.1.1.369). Catalysed by myo-inositol 2-dehydrogenase / D-chiro-inositol 1-dehydrogenase: ydgJ_1.

Name of this pathway: Inositol phosphate metabolism - Pasteurella aerogenes
KEGG pathway paet00562
Class: Metabolism > Carbohydrate metabolism
